L-valine biosynthesis in Paracoccus chinensis

Class: Amino-acid biosynthesis. Proteins placed by automatic annotation (unreviewed entries).

Sub-pathway: L-valine from pyruvate
Step 1 of 4: acetolactate synthase (EC 2.2.1.6). Genes: SAMN04487971_10910 (A0A1G9J6H2), SAMN04487971_10911 (A0A1G9J6K6)
  2 pyruvate + H(+) = (2S)-2-acetolactate + CO2 [RHEA:25249]
Step 2 of 4: ketol-acid reductoisomerase (NADP(+)) (EC 1.1.1.86); ketol-acid reductoisomerase [NAD(P)(+)] (EC 1.1.1.383). Genes: ilvC (SAMN04487971_102208, A0A1G9DTB3)
  (2R)-2,3-dihydroxy-3-methylbutanoate + NADP(+) = (2S)-2-acetolactate + NADPH + H(+) [RHEA:22068]
  (2R,3R)-2,3-dihydroxy-3-methylpentanoate + NADP(+) = (S)-2-ethyl-2-hydroxy-3-oxobutanoate + NADPH + H(+) [RHEA:13493]
Step 3 of 4: dihydroxy-acid dehydratase (EC 4.2.1.9). Genes: ilvD (SAMN04487971_107101, A0A1G9I181)
  (2R)-2,3-dihydroxy-3-methylbutanoate = 3-methyl-2-oxobutanoate + H2O [RHEA:24809]
  (2R,3R)-2,3-dihydroxy-3-methylpentanoate = (S)-3-methyl-2-oxopentanoate + H2O [RHEA:27694]
Step 4 of 4: branched-chain-amino-acid transaminase (EC 2.6.1.42). Genes: ilvE (SAMN04487971_10121, A0A1G9BXU8)
  L-isoleucine + 2-oxoglutarate = (S)-3-methyl-2-oxopentanoate + L-glutamate [RHEA:24801]
  L-valine + 2-oxoglutarate = 3-methyl-2-oxobutanoate + L-glutamate [RHEA:24813]
  L-leucine + 2-oxoglutarate = 4-methyl-2-oxopentanoate + L-glutamate [RHEA:18321]
